Organism: Rarobacter faecitabidus. Proteins placed by automatic annotation (unreviewed entries).

Member: purine-nucleoside phosphorylase (EC 2.4.2.1). Genes: FB461_0700 (A0A542ZVC1)
  a purine 2'-deoxy-D-ribonucleoside + phosphate = a purine nucleobase + 2-deoxy-alpha-D-ribose 1-phosphate [RHEA:36431]

Pathway: purine nucleoside salvage (purine metabolism) in Rarobacter faecitabidus.
